L-arginine biosynthesis in Amycolatopsis thermoflava

Class: Amino-acid biosynthesis. Proteins placed by automatic annotation (unreviewed entries).

Sub-pathway: N(2)-acetyl-L-ornithine from L-glutamate
Step 1 of 4: amino-acid N-acetyltransferase (EC 2.3.1.1); glutamate N-acetyltransferase (EC 2.3.1.35). Genes: argJ (EDD35_0393, A0A3N2GNB8)
  L-glutamate + acetyl-CoA = N-acetyl-L-glutamate + CoA + H(+) [RHEA:24292]
  N(2)-acetyl-L-ornithine + L-glutamate = N-acetyl-L-glutamate + L-ornithine [RHEA:15349]
Step 2 of 4: acetylglutamate kinase (EC 2.7.2.8). Genes: argB (EDD35_0392, A0A3N2GQD3)
  N-acetyl-L-glutamate + ATP = N-acetyl-L-glutamyl 5-phosphate + ADP [RHEA:14629]
Step 3 of 4: N-acetyl-gamma-glutamyl-phosphate reductase (EC 1.2.1.38). Genes: argC (EDD35_0394, A0A3N2GNF4)
  N-acetyl-L-glutamate 5-semialdehyde + phosphate + NADP(+) = N-acetyl-L-glutamyl 5-phosphate + NADPH + H(+) [RHEA:21588]
Step 4 of 4: acetylornithine transaminase (EC 2.6.1.11). Genes: argD (EDD35_0391, A0A3N2GNB5)
  N(2)-acetyl-L-ornithine + 2-oxoglutarate = N-acetyl-L-glutamate 5-semialdehyde + L-glutamate [RHEA:18049]

Sub-pathway: carbamoyl phosphate from bicarbonate
Step 1 of 1: carbamoyl-phosphate synthase (glutamine-hydrolyzing) (EC 6.3.5.5). Genes: carA (EDD35_6222, A0A3N2H4E6)
  hydrogencarbonate + L-glutamine + 2 ATP + H2O = carbamoyl phosphate + L-glutamate + 2 ADP + phosphate + 2 H(+) [RHEA:18633]
  L-glutamine + H2O = L-glutamate + NH4(+) [RHEA:15889]
Step 1 of 1: carbamoyl-phosphate synthase (glutamine-hydrolyzing) (EC 6.3.5.5); carbamoyl-phosphate synthase (ammonia) (EC 6.3.4.16). Genes: carB (EDD35_6223, A0A3N2H4G6)
  hydrogencarbonate + L-glutamine + 2 ATP + H2O = carbamoyl phosphate + L-glutamate + 2 ADP + phosphate + 2 H(+) [RHEA:18633]
  hydrogencarbonate + NH4(+) + 2 ATP = carbamoyl phosphate + 2 ADP + phosphate + 2 H(+) [RHEA:18029]

Sub-pathway: L-arginine from L-ornithine and carbamoyl phosphate
Step 2 of 3: argininosuccinate synthase (EC 6.3.4.5). Genes: argG (EDD35_8007, A0A3N2G701)
  L-citrulline + L-aspartate + ATP = 2-(N(omega)-L-arginino)succinate + AMP + diphosphate + H(+) [RHEA:10932]
Step 3 of 3: argininosuccinate lyase (EC 4.3.2.1). Genes: argH (EDD35_0388, A0A3N2GNB2)
  2-(N(omega)-L-arginino)succinate = fumarate + L-arginine [RHEA:24020]

Not placed at a step:
Other members. Genes: argR (EDD35_0389, A0A3N2GNF5)
